Phospholipid metabolism in Microbacterium enclense

Class: Lipid metabolism. Proteins placed by automatic annotation (unreviewed entries).

Other members. Genes: SAMN05216418_2106 (A0A1G6KVU6)
